# Coenzyme metabolism > tetrahydrofolate metabolism > p-aminobenzoate biosynthesis

Organism: Vanilla planifolia
Source: MapMan bin assignment (PLAZA 5.0)

Coenzyme metabolism > tetrahydrofolate metabolism > p-aminobenzoate biosynthesis > aminodeoxychorismate synthase (1):
- HPP92_010286

Coenzyme metabolism > tetrahydrofolate metabolism > p-aminobenzoate biosynthesis > aminodeoxychorismate lyase (6):
- HPP92_000523
- HPP92_002927
- HPP92_003879
- HPP92_003884
- HPP92_003885
- HPP92_028635

Identifier: 7.5.1
Parent bin: Coenzyme metabolism > tetrahydrofolate metabolism
Child terms with annotated genes: Coenzyme metabolism > tetrahydrofolate metabolism > p-aminobenzoate biosynthesis > aminodeoxychorismate synthase (1); Coenzyme metabolism > tetrahydrofolate metabolism > p-aminobenzoate biosynthesis > aminodeoxychorismate lyase (6)
